AGORA2 Escherichia albertii EC06 170, a genome-scale metabolic model of Escherichia albertii EC06 170: subsystems with one or two reactions

1. 3-Hydroxypropionyl-CoA hydro-lyase
   3-hydroxypropanoyl-CoA(4-) <-> Water + acryloyl-CoA(4-)  (cytosol)
   Genes: Escherichia_albertii_EC06_170__.RAST.CDS.2428 or Escherichia_albertii_EC06_170__.RAST.CDS.3902
Subsystem: Carbon fixation pathways in prokaryotes

1. 4-Nitrophenyl phosphate phosphohydrolase, EC 3.1.3.1, 3.1.3.2, 3.1.3.41
   4-nitrophenyl phosphate(2-) + Water -> proton + hydrogenphosphate + 4-Hydroxynitrobenzene, p-Nitrophenol  (cytosol)
   Genes: Escherichia_albertii_EC06_170__.RAST.CDS.400
2. Acylamide aminohydrolase, EC 3.5.1.4
   Benzamide + Water -> benzoate + Ammonium  (cytosol)
   Genes: Escherichia_albertii_EC06_170__.RAST.CDS.250
Subsystem: Aminobenzoate degradation

1. 6-phospho-3-hexuloisomerase, EC 5.3.1.27
   D-arabino-6-Phospho-hex-3-ulose <-> D-Fructose 6-phosphate  (cytosol)
   Genes: Escherichia_albertii_EC06_170__.RAST.CDS.348
Subsystem: Methane metabolism

1. Aminobutyraldehyde Dehydrogenase, EC 1.2.1.-, 1.2.1.19, 1.2.1.3
   4-Aminobutanal + Water + Nicotinamide adenine dinucleotide -> 4-Aminobutanoate + 2 proton + Nicotinamide adenine dinucleotide - reduced  (cytosol)
   Genes: Escherichia_albertii_EC06_170__.RAST.CDS.1467
2. Aspartate 1-Decarboxylase, EC 4.1.1.11, 4.1.1.15
   L-aspartate + proton -> beta-alanine + Carbon dioxide  (cytosol)
   Genes: Escherichia_albertii_EC06_170__.RAST.CDS.139
Subsystem: Beta-alanine metabolism

1. Benzamide diffusion extracellular to periplasm
   Benzamide [extracellular space] <-> Benzamide [periplasm]
Subsystem: Transport, extracellular

1. isochorismatase, EC 3.3.2.1
   Water + Isochorismate -> 2,3-Dihydro-2,3-dihydroxybenzoate + Pyruvate  (cytosol)
   Genes: Escherichia_albertii_EC06_170__.RAST.CDS.573
2. 2,3-dihydro-2,3-dihydroxybenzoate dehydrogenase, EC 1.3.1.28
   2,3-Dihydro-2,3-dihydroxybenzoate + Nicotinamide adenine dinucleotide <-> 2,3-Dihydroxybenzoate + proton + Nicotinamide adenine dinucleotide - reduced  (cytosol)
   Genes: Escherichia_albertii_EC06_170__.RAST.CDS.574
Subsystem: Biosynthesis of siderophore group nonribosomal peptides

1. Glucose-1-Phosphate Thymidylyltransferase, EC 2.7.7.24
   dTTP + D-Glucose 1-phosphate + proton -> dTDP-glucose(2-) + Diphosphate  (cytosol)
   Genes: Escherichia_albertii_EC06_170__.RAST.CDS.3848
2. DTDPglucose 4, 6-Dehydratase, EC 4.2.1.46
   dTDP-glucose(2-) -> dTDP-4-dehydro-6-deoxy-alpha-D-glucose(2-) + Water  (cytosol)
   Genes: Escherichia_albertii_EC06_170__.RAST.CDS.3847
Subsystem: Nucleotide sugar metabolism

1. glutamyl-tRNA reductase, EC 1.2.1.70
   L-Glutamyl-tRNA(Glu) + proton + Nicotinamide adenine dinucleotide phosphate - reduced -> L-Glutamate 1-semialdehyde + Nicotinamide adenine dinucleotide phosphate + tRNA (Glu)  (cytosol)
   Genes: Escherichia_albertii_EC06_170__.RAST.CDS.1224
2. Glutamyl-tRNA synthetase, EC 6.1.1.17
   ATP + L-glutamate + tRNA (Glu) -> AMP + L-Glutamyl-tRNA(Glu) + Diphosphate  (cytosol)
   Genes: Escherichia_albertii_EC06_170__.RAST.CDS.2462
Subsystem: tRNA Charging

1. Carboxylic Acid Dissociation, EC 4.2.1.1
   Carbon dioxide + Water <-> proton + Bicarbonate  (cytosol)
   Genes: Escherichia_albertii_EC06_170__.RAST.CDS.134
Subsystem: Miscellaneous

1. H+/K+ Gastric/Non-Gastric P-ATPase And ABC ATPase, periplasmatic, EC 3.6.3.10, 3.6.3.12
   ATP [cytosol] + Water [cytosol] + potassium [periplasm] -> ADP [cytosol] + proton [periplasm] + potassium [cytosol] + hydrogenphosphate [cytosol]
2. NAD(P) transhydrogenase, periplasmatic, EC 1.6.1.1
   2 proton [periplasm] + Nicotinamide adenine dinucleotide - reduced [cytosol] + Nicotinamide adenine dinucleotide phosphate [cytosol] -> 2 proton [cytosol] + Nicotinamide adenine dinucleotide [cytosol] + Nicotinamide adenine dinucleotide phosphate - reduced [cytosol]
Subsystem: Drug metabolism

1. Isopentenyl-Diphosphate D-Isomerase, EC 5.3.3.2
   Isopentenyl diphosphate <-> Dimethylallyl diphosphate  (cytosol)
   Genes: Escherichia_albertii_EC06_170__.RAST.CDS.2902
Subsystem: Squalene and cholesterol synthesis

1. nitric oxide dioxygenase, EC 1.14.12.17
   Nicotinamide adenine dinucleotide - reduced + 2 Nitric oxide + 2 O2 -> proton + Nicotinamide adenine dinucleotide + 2 Nitrate  (cytosol)
   Genes: Escherichia_albertii_EC06_170__.RAST.CDS.2597
2. nitric oxide dioxygenase, EC 1.14.12.17
   Nicotinamide adenine dinucleotide phosphate - reduced + 2 Nitric oxide + 2 O2 -> proton + Nicotinamide adenine dinucleotide phosphate + 2 Nitrate  (cytosol)
   Genes: Escherichia_albertii_EC06_170__.RAST.CDS.2597
Subsystem: Nitrogen metabolism

1. 3-oxoadipate enol-lactone hydrolase, EC 3.1.1.24
   5-Oxo-4,5-dihydrofuran-2-acetate + Water -> 3-Oxoadipate + proton  (cytosol)
   Genes: Escherichia_albertii_EC06_170__.RAST.CDS.774
Subsystem: Benzoate degradation

1. Inorganic Diphosphatase, EC 3.6.1.1
   Water + Diphosphate -> proton + 2 hydrogenphosphate  (cytosol)
   Genes: Escherichia_albertii_EC06_170__.RAST.CDS.4380
Subsystem: Oxidative phosphorylation

1. RE1944, EC 2.3.1.65
   ATP + Lipoate <-> lipoyl-AMP(1-) + Diphosphate  (cytosol)
   Genes: Escherichia_albertii_EC06_170__.RAST.CDS.4522 or Escherichia_albertii_EC06_170__.RAST.CDS.4521
Subsystem: Lipoate metabolism

1. Selenophosphate Synthase, EC 2.7.9.3
   ATP + Water + Selenide -> AMP + hydrogenphosphate + Selenophosphate  (cytosol)
   Genes: Escherichia_albertii_EC06_170__.RAST.CDS.1737
Subsystem: Selenoamino acid metabolism

1. Acetyl-CoA:acetoacetyl-CoA transferase, alpha subunit (EC 2.8.3.8), EC 2.8.3.-
   Naphthyl-2-methyl-succinic acid + Succinyl-CoA <-> Naphthyl-2-methyl-succinyl-CoA + Succinate  (cytosol)
   Genes: Escherichia_albertii_EC06_170__.RAST.CDS.1665 and Escherichia_albertii_EC06_170__.RAST.CDS.1665
Subsystem: Naphthalene degradation